DTTP biosynthesis in Candidatus Cytomitobacter primus

Class: Pyrimidine metabolism. Proteins placed by automatic annotation (unreviewed entries).

Member: thymidylate synthase (FAD) (EC 2.1.1.148). Genes: thyX (FZC34_00215, A0A5C0UGD9)
  dUMP + (6R)-5,10-methylene-5,6,7,8-tetrahydrofolate + NADPH + H(+) = dTMP + (6S)-5,6,7,8-tetrahydrofolate + NADP(+) [RHEA:29043]
